Zbtb45
Organism: Rattus norvegicus (translated from human by orthology)
Identifier: D4A1A3

Regulation collected from pathway and interaction resources:
Binding partners, no direction known: A6HGE1 [HPRD, SPIKE; PMID 16169070]